Organism: Corynebacterium pyruviciproducens ATCC BAA-1742. Proteins placed by automatic annotation (unreviewed entries).

Member: glucose-1-phosphate adenylyltransferase (EC 2.7.7.27). Genes: glgC (HMPREF1219_00257, S2ZLU8)
  alpha-D-glucose 1-phosphate + ATP + H(+) = ADP-alpha-D-glucose + diphosphate [RHEA:12120]
Other members. Genes: glgB (HMPREF1219_00353, S2Z8N8)

Pathway: glycogen biosynthesis (glycan biosynthesis) in Corynebacterium pyruviciproducens ATCC BAA-1742.
